Organism: Paucibacter KCTC 42545, genome GCF_001477625.1 (Betaproteobacteria); 6 of 11 orthologous groups of one pathway present.

- ThiC, 4-amino-2-methyl-5-hydroxymethylpyrimidine (HMP) synthase ThiC (COG0422; EC 4.1.99.17): AT984_RS15765 (WP_058720909.1, 634 aa)
  5-amino-1-(5-phospho-beta-D-ribosyl)imidazole + S-adenosyl-L-methionine = 4-amino-2-methyl-5-(phosphooxymethyl)pyrimidine + CO + 5'-deoxyadenosine + formate + L-methionine + 3 H(+)
- ThiD, Hydroxymethylpyrimidine/phosphomethylpyrimidine kinase (COG0351; EC 2.7.1.49;EC 2.7.4.7): AT984_RS01785 (WP_082680277.1, 299 aa), AT984_RS15785 (WP_058720912.1, 574 aa)
  4-amino-5-hydroxymethyl-2-methylpyrimidine + ATP = 4-amino-2-methyl-5-(phosphooxymethyl)pyrimidine + ADP + H(+); 4-amino-2-methyl-5-(phosphooxymethyl)pyrimidine + ATP = 4-amino-2-methyl-5-(diphosphooxymethyl)pyrimidine + ADP
- ThiS, Sulfur carrier protein ThiS (COG2104): AT984_RS15775 (WP_058720911.1, 70 aa)
- ThiE, Thiamine monophosphate synthase (COG0352; EC 2.5.1.3): AT984_RS15785 (WP_058720912.1, 574 aa)
  (1) 2-[(2R,5Z)-2-carboxy-4-methylthiazol-5(2H)-ylidene]ethyl phosphate + 4-amino-2-methyl-5-(diphosphooxymethyl)pyrimidine + 2 H(+) = thiamine phosphate + CO2 + diphosphate. (2) 2-(2-carboxy-4-methylthiazol-5-yl)ethyl phosphate + 4-amino-2-methyl-5-(diphosphooxymethyl)pyrimidine + 2 H(+) = thiamine phosphate + CO2 + diphosphate. (3) 4-methyl-5-(2-phosphooxyethyl)-thiazole + 4-amino-2-methyl-5-(diphosphooxymethyl)pyrimidine + H(+) = thiamine phosphate + diphosphate
- ThiG, Thiazole synthase ThiGH, ThiG subunit (COG2022; EC 2.8.1.10): AT984_RS15780 (WP_058722378.1, 268 aa)
  [ThiS sulfur-carrier protein]-C-terminal-Gly-aminoethanethioate + 2-iminoacetate + 1-deoxy-D-xylulose 5-phosphate = [ThiS sulfur-carrier protein]-C-terminal Gly-Gly + 2-[(2R,5Z)-2-carboxy-4-methylthiazol-5(2H)-ylidene]ethyl phosphate + 2 H2O + H(+)
- ThiL, Thiamine monophosphate kinase (COG0611; EC 2.7.4.16): AT984_RS16685 (WP_058721067.1, 320 aa)
  thiamine phosphate + ATP = thiamine diphosphate + ADP
Not found in this genome: ThiI (COG0301), ThiH (COG1060), ThiM (COG2145), ThiN (COG1564), ThiR (COG1992)

Pathway or system: Thiamine biosynthesis.
